Organism: Culex quinquefasciatus. Proteins placed by automatic annotation (unreviewed entries).

Sub-pathway: (S)-allantoin from urate
Step 1 of 3: factor independent urate hydroxylase (EC 1.7.3.3). Genes: 6034825 (B0W8Y2)
  urate + O2 + H2O = 5-hydroxyisourate + H2O2 [RHEA:21368]
Step 3 of 3: 2-oxo-4-hydroxy-4-carboxy-5-ureidoimidazoline decarboxylase (EC 4.1.1.97). Genes: 6036367 (B0WCJ1), 6036368 (B0WCJ2)
  5-hydroxy-2-oxo-4-ureido-2,5-dihydro-1H-imidazole-5-carboxylate + H(+) = (S)-allantoin + CO2 [RHEA:26301]

Pathway: urate degradation (purine metabolism) in Culex quinquefasciatus.
